Organism: Mus musculus (translated from human by orthology)
Evidence: text mining, prediction, high-throughput screens or automatic expansion of pathway diagrams; not curated as such by hand

Text-mined or predicted regulation:
Litaf (Lipopolysaccharide-induced tumor necrosis factor-alpha factor homolog) induces transcription of [this gene product] [ExTRI; PMID 17050671]
Transcription factors without a cited paper, each regulates transcription of [this gene product]: Cebpa, Ctcf, Foxa1, Hnf4a, Tfap2c [PAZAR, DoRothEA confidence D]; Foxj2 [ReMap, DoRothEA confidence D]

Target: Mlana
Identifier: Q2TA50